AGORA2 Parapedobacter koreensis Jip14: genome-scale metabolic model of Parapedobacter koreensis Jip14 (version 2.01)
AGORA2 reconstructs the metabolism of human-associated microbes: drafts from KBase/ModelSEED refined with the DEMETER pipeline (Heinken et al. 2023, PMID 36658342).

The model has 1267 reactions, 1158 metabolites and 709 genes. Metabolites by compartment: cytoplasm 994, extracellular 82, periplasm 82.
Reactions are grouped by the subsystem they have in other AGORA2 strains.

Subsystems (reactions, genes):
- Transport, periplasmatic: 169, 0
- Glycerophospholipid metabolism: 167, 23
- Fatty acid synthesis: 125, 34
- Exchange/demand reaction: 91, 106
- Nucleotide interconversion: 60, 37
- Valine, leucine, and isoleucine metabolism: 39, 28
- Cell wall biosynthesis: 38, 19
- Lipopolysaccharide biosynthesis: 30, 13
- Glycolysis/gluconeogenesis: 29, 37
- Pentose phosphate pathway: 24, 26
- Folate metabolism: 21, 19
- Arginine and proline metabolism: 19, 22
- Citric acid cycle: 19, 15
- Methionine and cysteine metabolism: 19, 19
- Glycine, serine, alanine, and threonine metabolism: 19, 27
- Peptide metabolism: 18, 4
- NAD metabolism: 18, 15
- Fructose and mannose metabolism: 17, 15
- Pyruvate metabolism: 16, 23
- Ubiquinone and other terpenoid-quinone biosynthesis: 13, 0
- Histidine metabolism: 13, 13
- Terpenoid backbone biosynthesis: 13, 7
- Pyrimidine synthesis: 12, 15
- Respiration: 12, 10
- Phenylalanine metabolism: 12, 12
- Aminosugar metabolism: 11, 14
- Purine synthesis: 11, 12
- Vitamin B2 metabolism: 11, 10
- Tryptophan metabolism: 10, 10
- Vitamin B12 metabolism: 10, 5
- CoA synthesis: 10, 7
- Pentose and glucuronate interconversions: 9, 11
- Vitamin B6 metabolism: 9, 7
- Purine catabolism: 9, 8
- Thiamine metabolism: 9, 17
- Alanine and aspartate metabolism: 9, 15
- Glutamate metabolism: 9, 8
- Starch and sucrose metabolism: 9, 9
- Fatty acid oxidation: 8, 10
- Heme synthesis: 8, 7
- Glyoxylate and dicarboxylate metabolism: 7, 7
- Inositol phosphate metabolism: 6, 11
- Glutathione metabolism: 6, 9
- Butanoate metabolism: 6, 8
- Pyrimidine catabolism: 6, 5
- Tyrosine metabolism: 5, 11
- Propanoate metabolism: 5, 5
- Lysine metabolism: 5, 4
- Galactose metabolism: 5, 10
- Tetrahydrobiopterin metabolism: 5, 6
- Unassigned: 5, 4
- Beta-alanine metabolism: 4, 4
- Urea cycle: 4, 4
- Nucleotide salvage pathway: 4, 5
- Cholesterol metabolism: 4, 2
- Sulfur metabolism: 4, 10
- Plant polysaccharide degradation: 4, 2
- Biotin metabolism: 3, 4
- ROS detoxification: 3, 8
- Aminobenzoate degradation: 2, 5
- Nitrogen metabolism: 2, 1
- Nucleotide sugar metabolism: 2, 5
- tRNA Charging: 2, 2
- Drug metabolism: 2, 0
- Others: 2, 4
- Carbon fixation pathways in prokaryotes: 1, 2
- Ascorbate and aldarate metabolism: 1, 1
- Transport, extracellular: 1, 0
- Miscellaneous: 1, 1
- Squalene and cholesterol synthesis: 1, 1
- Aminophosphonate metabolism: 1, 1
- Oxidative phosphorylation: 1, 1
- Methane metabolism: 1, 1
- Reactions with no subsystem: 1, 0